Organism: Homo sapiens

Predicted complexes listed under this subunit:
1. [this subunit], FSTL1 [hu.MAP3]
2. [this subunit], STAC2, F11R [hu.MAP3]
3. [this subunit], F11R [hu.MAP2, hu.MAP3]
4. [this subunit], FAM217B, F11R [hu.MAP3]
5. [this subunit], FSTL1, NDUFAF6 [hu.MAP3]
6. [this subunit], FSTL1, GPNMB, NDUFAF6 [hu.MAP3]
7. [this subunit], MBLAC2, ATP11C, TMEM230, F11R [hu.MAP2]

Subunit: IL12A